Glyoxylate and dicarboxylate metabolism in unclassified Lachnospiraceae (metagenomic species pangenome msp_1501)
Subsystem of Gut microbiome atlas model msp_1501, a genome-scale metabolic model of unclassified Lachnospiraceae (metagenomic species pangenome msp_1501). It holds 6 reactions.
The model file names no subsystems; reactions are grouped by the subsystem or pathway that their identifiers have in BiGG, VMH, KEGG or MetaCyc, so a group may be only a fragment of its pathway.

1. 4-Hydroxy-2-oxoglutarate glyoxylate-lyase (rxn00328), EC 4.1.3.16, 4.1.1.3, 4.1.2.14
   4-Hydroxy-2-oxoglutarate => Pyruvate + Glyoxalate  (cytosol)

2. Formate:NAD+ oxidoreductase (rxn00371), EC 1.2.1.2
   NAD + Formate => NADH + CO2  (cytosol)

3. glycolaldehyde:NAD+ oxidoreductase (rxn00979), EC 1.2.1.21
   H2O + NAD + Glycolaldehyde => NADH + 2 H+ + Glycolate  (cytosol)

4. (S)-2-Hydroxy-acid:oxygen 2-oxidoreductase (rxn00333), EC 1.1.3.15
   O2 + Glycolate => H2O2 + Glyoxalate  (cytosol)

5. 2-Phosphoglycolate phosphohydrolase (rxn00980), EC 3.1.3.18
   H2O + 2-Phosphoglycolate => Phosphate + H+ + Glycolate  (cytosol)

6. L-Glutamate:ferredoxin oxidoreductase (transaminating) (rxn12822), EC 1.4.7.1
   2-Oxoglutarate + L-Glutamine + 2 H+ + 2 Reducedferredoxin => 2 L-Glutamate + 2 Oxidizedferredoxin  (cytosol)